L-histidine biosynthesis in Bifidobacterium vansinderenii

Class: Amino-acid biosynthesis. Proteins placed by automatic annotation (unreviewed entries).

Sub-pathway: L-histidine from 5-phospho-alpha-D-ribose 1-diphosphate
Step 1 of 9: ATP phosphoribosyltransferase (EC 2.4.2.17). Genes: hisG (Tam10B_2459, A0A229VUN2)
  1-(5-phospho-beta-D-ribosyl)-ATP + diphosphate = 5-phospho-alpha-D-ribose 1-diphosphate + ATP [RHEA:18473]
Step 2 of 9: phosphoribosyl-ATP diphosphatase (EC 3.6.1.31). Genes: hisE (Tam10B_2458, A0A229VUN0)
  1-(5-phospho-beta-D-ribosyl)-ATP + H2O = 1-(5-phospho-beta-D-ribosyl)-5'-AMP + diphosphate + H(+) [RHEA:22828]
Step 3 of 9: phosphoribosyl-AMP cyclohydrolase (EC 3.5.4.19); phosphoribosyl-ATP diphosphatase (EC 3.6.1.31). Genes: hisI (Tam10B_2452, A0A229VUL5)
  1-(5-phospho-beta-D-ribosyl)-5'-AMP + H2O = 1-(5-phospho-beta-D-ribosyl)-5-[(5-phospho-beta-D-ribosylamino)methylideneamino]imidazole-4-carboxamide [RHEA:20049]
  1-(5-phospho-beta-D-ribosyl)-ATP + H2O = 1-(5-phospho-beta-D-ribosyl)-5'-AMP + diphosphate + H(+) [RHEA:22828]
Step 4 of 9: 1-(5-phosphoribosyl)-5-[(5-phosphoribosylamino)methylideneamino]imidazole-4-carboxamide isomerase (EC 5.3.1.16). Genes: hisA (Tam10B_0958, A0A229VZG5)
  1-(5-phospho-beta-D-ribosyl)-5-[(5-phospho-beta-D-ribosylamino)methylideneamino]imidazole-4-carboxamide = 5-[(5-phospho-1-deoxy-D-ribulos-1-ylimino)methylamino]-1-(5-phospho-beta-D-ribosyl)imidazole-4-carboxamide [RHEA:15469]
Step 5 of 9: imidazole glycerol-phosphate synthase (EC 4.3.2.10). Genes: hisF (Tam10B_2451, A0A229VV67)
  5-[(5-phospho-1-deoxy-D-ribulos-1-ylimino)methylamino]-1-(5-phospho-beta-D-ribosyl)imidazole-4-carboxamide + L-glutamine = D-erythro-1-(imidazol-4-yl)glycerol 3-phosphate + 5-amino-1-(5-phospho-beta-D-ribosyl)imidazole-4-carboxamide + L-glutamate + H(+) [RHEA:24793]
Step 5 of 9: imidazole glycerol-phosphate synthase (EC 4.3.2.10); glutaminase (EC 3.5.1.2). Genes: hisH (Tam10B_0957, A0A229VZZ2)
  5-[(5-phospho-1-deoxy-D-ribulos-1-ylimino)methylamino]-1-(5-phospho-beta-D-ribosyl)imidazole-4-carboxamide + L-glutamine = D-erythro-1-(imidazol-4-yl)glycerol 3-phosphate + 5-amino-1-(5-phospho-beta-D-ribosyl)imidazole-4-carboxamide + L-glutamate + H(+) [RHEA:24793]
  L-glutamine + H2O = L-glutamate + NH4(+) [RHEA:15889]
Step 6 of 9: imidazoleglycerol-phosphate dehydratase (EC 4.2.1.19). Genes: hisB (Tam10B_0955, A0A229VZF6)
  D-erythro-1-(imidazol-4-yl)glycerol 3-phosphate = 3-(imidazol-4-yl)-2-oxopropyl phosphate + H2O [RHEA:11040]
Step 7 of 9: histidinol-phosphate transaminase (EC 2.6.1.9). Genes: hisC (Tam10B_0954, A0A229VZF4)
  L-histidinol phosphate + 2-oxoglutarate = 3-(imidazol-4-yl)-2-oxopropyl phosphate + L-glutamate [RHEA:23744]
Step 9 of 9: histidinol dehydrogenase (EC 1.1.1.23). Genes: hisD (Tam10B_0953, A0A229VZK1)
  L-histidinol + 2 NAD(+) + H2O = L-histidine + 2 NADH + 3 H(+) [RHEA:20641]
